# minor CHO metabolism > trehalose > TPP

Organism: Physcomitrium patens
Source: MapMan bin assignment (MapMan 3, cosmoss V1.6)

Genes assigned to this bin (9):
Pp1s46_31V6.1 Pp1s201_97V6.1 Pp1s141_116V6.2 Pp1s333_42V6.1 Pp1s32_182V6.1 Pp1s46_31V6.2 Pp1s227_48V6.1 Pp1s141_116V6.1 Pp1s47_110V6.1

Identifier: 3.2.2
Parent bin: minor CHO metabolism > trehalose
